Dimethylallyl diphosphate biosynthesis in Agromyces seonyuensis

Class: Isoprenoid biosynthesis. Proteins placed by automatic annotation (unreviewed entries).

Sub-pathway: dimethylallyl diphosphate from (2E)-4-hydroxy-3-methylbutenyl diphosphate
Step 1 of 1: 4-hydroxy-3-methylbut-2-enyl diphosphate reductase (EC 1.17.7.4). Genes: ispH (GB864_07295, A0A6I4NVS5)
  isopentenyl diphosphate + 2 oxidized [2Fe-2S]-[ferredoxin] + H2O = (2E)-4-hydroxy-3-methylbut-2-enyl diphosphate + 2 reduced [2Fe-2S]-[ferredoxin] + 2 H(+) [RHEA:24488]
  dimethylallyl diphosphate + 2 oxidized [2Fe-2S]-[ferredoxin] + H2O = (2E)-4-hydroxy-3-methylbut-2-enyl diphosphate + 2 reduced [2Fe-2S]-[ferredoxin] + 2 H(+) [RHEA:24825]

Sub-pathway: dimethylallyl diphosphate from isopentenyl diphosphate
Step 1 of 1: isopentenyl-diphosphate Delta-isomerase (EC 5.3.3.2). Genes: idi (GB864_06680, A0A6I4NVF7), idi (GB864_14200, A0A6I4NZF1)
  isopentenyl diphosphate = dimethylallyl diphosphate [RHEA:23284]
